Tyrosine metabolism in Mitsuokella multacida DSM 20544
Subsystem of AGORA2 Mitsuokella multacida DSM 20544, a genome-scale metabolic model of Mitsuokella multacida DSM 20544, version 2.01. It holds 5 reactions and 6 genes.
Reactions are grouped by the subsystem they have in other AGORA2 strains.

reaction | equation | compartment | EC | gene rule | PMID
Arogenate dehydrogenase (NAD+) | L-Arogenate + NAD+ ⇌ CO2 + NADH + L-tyrosine | cytoplasm | 1.3.1.43 | 500635.8.259_24.peg | -
2-iminoacetate synthase | S-Adenosyl-L-methionine + NADPH + L-tyrosine ⇌ 5-Deoxyadenosine + H+ + Iminoglycine + L-methionine + NADP+ + p-Cresol | cytoplasm | - | 500635.8.1119.peg | -
Tyrosine Transaminase | 2-Oxoglutarate + L-tyrosine ⇌ 3-(4-hydroxyphenyl)pyruvate + L-glutamate | cytoplasm | 2.6.1.1, 2.6.1.5, 2.6.1.57, 2.6.1.9 | 500635.8.1003_21_16.peg or 500635.8.1003_21_16.peg or 500635.8.1185_20.peg or 500635.8.248_21_16.peg or 500635.8.248_21_16.peg | -
prephenate dehydrogenase | NAD+ + Prephenate → 3-(4-hydroxyphenyl)pyruvate + CO2 + NADH | cytoplasm | 1.3.1.12 | 500635.8.259_24.peg | -
PrephenateNADP+ oxidoreductase(decarboxylating) | NADP+ + Prephenate → 3-(4-hydroxyphenyl)pyruvate + CO2 + NADPH | cytoplasm | 1.3.1.13 | 500635.8.peg.259 | -

Genes: 500635.8.1119.peg, 500635.8.259_24.peg, 500635.8.peg.259, 500635.8.1003_21_16.peg, 500635.8.1185_20.peg, 500635.8.248_21_16.peg